Path2Models BMID000000140358: Drug metabolism - other enzymes
Organism: Xanthomonas campestris pv. vesicatoria (strain 85-10)
1 reaction and 1 gene.
The model assigns no subsystems; reactions are grouped by the KEGG pathway of their KEGG reaction, so a group may be only a fragment of its pathway. Arrows are two-way because the pipeline did not curate directions.

1. S-Adenosyl-L-methionine:thiopurine S-methyltransferase, EC 2.1.1.67
   H(+) + 6-methylthiopurine + S-adenosyl-L-homocysteine <=> purine-6-thiol + S-adenosyl-L-methionine  (intracellular)
   Genes: MetaCyc_GJF8_1536_MONOMER